Menaquinone biosynthesis in Anopheles dirus

Class: Quinol/quinone metabolism. Proteins placed by automatic annotation (unreviewed entries).

Other members. Genes: ADIR005928 (A0A182NE64)
